Metabolic network rhea_KLEP7 of Klebsiella pneumoniae subsp. pneumoniae (strain ATCC 700721 / MGH 78578): one group of reactions.

- imidazoleglycerol-phosphate dehydratase: D-erythro-1-(imidazol-4-yl)glycerol 3-phosphate <=> 3-(imidazol-4-yl)-2-oxopropyl phosphate + H2O [generic compartment 1]. Genes: KPN78578_24350
- 3-isopropylmalate dehydratase: (2S)-2-isopropylmalate <=> (2R,3S)-3-isopropylmalate [generic compartment 1]. Genes: KPN78578_00770 or KPN78578_00760
- methylthioribulose 1-phosphate dehydratase: 5-methylsulfanyl-2,3-dioxopentyl phosphate + H2O <=> 5-(methylsulfanyl)-D-ribulose 1-phosphate [generic compartment 1]. Genes: KPN78578_06230
- 3-dehydroquinate synthase: 7-phospho-2-dehydro-3-deoxy-D-arabino-heptonate <=> 3-dehydroquinate + phosphate [generic compartment 1]. Genes: KPN78578_37230
- 3-dehydroquinate dehydratase: 3-dehydroshikimate + H2O <=> 3-dehydroquinate [generic compartment 1]. Genes: KPN78578_00720
- 3-hydroxyacyl-[acyl-carrier-protein] dehydratase: a (2E)-enoyl-[ACP] + H2O <=> a (3R)-hydroxyacyl-[ACP] [generic compartment 1]. Genes: KPN78578_09580 or KPN78578_01920
- enoyl-CoA hydratase: a (2E)-enoyl-CoA + H2O <=> a (3S)-3-hydroxyacyl-CoA [generic compartment 1]. Genes: KPN78578_42840 or KPN78578_26790
- enoyl-CoA hydratase: a (3E)-enoyl-CoA + H2O <=> a 4-saturated-(3S)-3-hydroxyacyl-CoA [generic compartment 1]. Genes: KPN78578_42840 or KPN78578_26790
- DNA-(apurinic or apyrimidinic site) lyase: a 5'-end 5'-phospho-2'-deoxyribonucleoside-DNA + a 3'-end 2'-deoxyribonucleotide-(2,3-dehydro-2,3-deoxyribose 5'-phosphate)-DNA <=> 2'-deoxyribonucleotide-(2'-deoxyribose 5'-phosphate)-2'-deoxyribonucleotide-DNA [generic compartment 1]. Genes: KPN78578_07080 or KPN78578_39360
- L-rhamnonate dehydratase: L-rhamnonate <=> 2-dehydro-3-deoxy-L-rhamnonate + H2O [generic compartment 1]. Genes: KPN78578_26080
- galactonate dehydratase: D-galactonate <=> 2-dehydro-3-deoxy-D-galactonate + H2O [generic compartment 1]. Genes: KPN78578_40540
- tryptophan synthase: L-tryptophan + D-glyceraldehyde 3-phosphate + H2O <=> (1S,2R)-1-C-(indol-3-yl)glycerol 3-phosphate + L-serine [generic compartment 1]. Genes: KPN78578_12250 or KPN78578_12260
- o-succinylbenzoate synthase: 2-succinylbenzoate + H2O <=> (1R,6R)-6-hydroxy-2-succinyl-cyclohexa-2,4-diene-1-carboxylate [generic compartment 1]. Genes: KPN78578_26150
- 2-succinyl-6-hydroxy-2,4-cyclohexadiene-1-carboxylate synthase: (1R,6R)-6-hydroxy-2-succinyl-cyclohexa-2,4-diene-1-carboxylate + pyruvate <=> 5-enolpyruvoyl-6-hydroxy-2-succinyl-cyclohex-3-ene-1-carboxylate [generic compartment 1]. Genes: KPN78578_26170
- myo-inosose-2 dehydratase: scyllo-inosose <=> 3D-3,5/4-trihydroxycyclohexane-1,2-dione + H2O [generic compartment 1]. Genes: KPN78578_46040
- dihydroxy-acid dehydratase: (2R,3R)-2,3-dihydroxy-3-methylpentanoate <=> (S)-3-methyl-2-oxopentanoate + H2O [generic compartment 1]. Genes: KPN78578_42180
- 2-oxopent-4-enoate hydratase: (2Z)-2-hydroxypenta-2,4-dienoate + H2O <=> (S)-4-hydroxy-2-oxopentanoate [generic compartment 1]. Genes: KPN78578_20860
- urocanate hydratase: trans-urocanate + H2O <=> 4-imidazolone-5-propanoate [generic compartment 1]. Genes: KPN78578_07700
- chorismate synthase: 5-O-(1-carboxyvinyl)-3-phosphoshikimate <=> chorismate + phosphate [generic compartment 1]. Genes: KPN78578_26750
- dihydroxy-acid dehydratase: 3-methyl-2-oxobutanoate + H2O <=> (2R)-2,3-dihydroxy-3-methylbutanoate [generic compartment 1]. Genes: KPN78578_42180
- phosphopyruvate hydratase: (2R)-2-phosphoglycerate <=> phosphoenolpyruvate + H2O [generic compartment 1]. Genes: KPN78578_30630

Group: Lyases: carbon-oxygen lyases (EC 4.2)
